L-serine biosynthesis in Xenorhabdus eapokensis

Class: Amino-acid biosynthesis. Proteins placed by automatic annotation (unreviewed entries).

Sub-pathway: L-serine from 3-phospho-D-glycerate
Step 1 of 3: phosphoglycerate dehydrogenase (EC 1.1.1.95); 2-oxoglutarate reductase (EC 1.1.1.399). Genes: Xedl_01343 (A0A1Q5TVH7)
  (2R)-3-phosphoglycerate + NAD(+) = 3-phosphooxypyruvate + NADH + H(+) [RHEA:12641]
  (R)-2-hydroxyglutarate + NAD(+) = 2-oxoglutarate + NADH + H(+) [RHEA:49612]
Step 2 of 3: phosphoserine transaminase (EC 2.6.1.52). Genes: serC (Xedl_00551, A0A1Q5TYN9)
  O-phospho-L-serine + 2-oxoglutarate = 3-phosphooxypyruvate + L-glutamate [RHEA:14329]
  4-(phosphooxy)-L-threonine + 2-oxoglutarate = (R)-3-hydroxy-2-oxo-4-phosphooxybutanoate + L-glutamate [RHEA:16573]
Step 3 of 3: phosphoserine phosphatase (EC 3.1.3.3). Genes: Xedl_01090 (A0A1Q5TVQ3)
  O-phospho-D-serine + H2O = D-serine + phosphate [RHEA:24873]
  O-phospho-L-serine + H2O = L-serine + phosphate [RHEA:21208]
